# Chloroalkane and chloroalkene degradation - Cellulosimicrobium cellulans
KEGG pathway cceu00625
Organism: Cellulosimicrobium cellulans (Prokaryotes > Bacteria > Actinomycetota > Cellulosimicrobium)
Projected from a reference pathway through KEGG orthologs, so not all of it need apply to this organism.
Class: Metabolism > Xenobiotics biodegradation and metabolism

## Reactions
- 1,2-Dichloroethane => 2-Chloroethanol. 1,2-Dichloroethane + H2O <=> 2-Chloroethanol + Hydrochloric acid (R05284, EC 3.8.1.5). Catalysed by haloalkane dehalogenase: CBR64_19850.
- Chloroacetaldehyde => Chloroacetic acid. Chloroacetaldehyde + NAD+ + H2O <=> Chloroacetic acid + NADH + H+ (R05286, EC 1.2.1.3). Catalysed by aldehyde dehydrogenase (NAD+): CBR64_15200.
- Chloroacetic acid => Glycolate. Chloroacetic acid + H2O <=> Glycolate + Hydrochloric acid (R05287, EC 3.8.1.2, 3.8.1.3). Catalysed by 2-haloacid dehalogenase: CBR64_18285; haloacetate dehalogenase: CBR64_07275.
- trans-1,3-Dichloropropene => trans-3-Chloro-2-propene-1-ol. trans-1,3-Dichloropropene + H2O <=> trans-3-Chloro-2-propene-1-ol + Hydrochloric acid (R05367, EC 3.8.1.5). Catalysed by haloalkane dehalogenase: CBR64_19850.
- trans-3-Chloro-2-propene-1-ol => trans-3-Chloroallyl aldehyde. trans-3-Chloro-2-propene-1-ol + NAD+ <=> trans-3-Chloroallyl aldehyde + NADH + H+ (R05233, EC 1.1.1.1). Catalysed by acetaldehyde dehydrogenase / alcohol dehydrogenase: CBR64_01600; alcohol dehydrogenase, propanol-preferring: CBR64_16995.
- trans-3-Chloroallyl aldehyde => trans-3-Chloroacrylic acid. trans-3-Chloroallyl aldehyde + H2O <=> trans-3-Chloroacrylic acid + 2 H+ (R05237, EC 1.2.1.3). Catalysed by aldehyde dehydrogenase (NAD+): CBR64_15200.
- cis-1,3-Dichloropropene => cis-3-Chloro-2-propene-1-ol. cis-1,3-Dichloropropene + H2O <=> cis-3-Chloro-2-propene-1-ol + Hydrochloric acid (R05368, EC 3.8.1.5). Catalysed by haloalkane dehalogenase: CBR64_19850.
- cis-3-Chloro-2-propene-1-ol => cis-3-Chloroallyl aldehyde. cis-3-Chloro-2-propene-1-ol + NAD+ <=> cis-3-Chloroallyl aldehyde + NADH + H+ (R05234, EC 1.1.1.1). Catalysed by acetaldehyde dehydrogenase / alcohol dehydrogenase: CBR64_01600; alcohol dehydrogenase, propanol-preferring: CBR64_16995.
- cis-3-Chloroallyl aldehyde => cis-3-Chloroacrylic acid. cis-3-Chloroallyl aldehyde + H2O <=> cis-3-Chloroacrylic acid + 2 H+ (R05238, EC 1.2.1.3). Catalysed by aldehyde dehydrogenase (NAD+): CBR64_15200.
